Fatty acid degradation - Vibrio chagasii YSX05
KEGG pathway vcg00071
Organism: Vibrio chagasii YSX05
Derived from the reference map by orthology, which does not show that the pathway is active here.
Only part of this genome's gene assignments is listed here.
Class: Metabolism > Lipid metabolism

beta-Oxidation (module M00087, complete in this genome):
(1) Palmitoyl-CoA => trans-Hexadec-2-enoyl-CoA. Reaction R01279.
(2) trans-Hexadec-2-enoyl-CoA <=> (S)-3-Hydroxyhexadecanoyl-CoA. (S)-3-Hydroxyhexadecanoyl-CoA <=> trans-Hexadec-2-enoyl-CoA + H2O (R04738, EC 4.2.1.17). Catalysed by 3-hydroxyacyl-CoA dehydrogenase / enoyl-CoA hydratase / 3-hydroxybutyryl-CoA epimerase: fadJ (L0991_09185); 3-hydroxyacyl-CoA dehydrogenase / enoyl-CoA hydratase / 3-hydroxybutyryl-CoA epimerase / enoyl-CoA isomerase: fadB (L0991_13220).
(3) (S)-3-Hydroxyhexadecanoyl-CoA <=> 3-Oxopalmitoyl-CoA. (S)-3-Hydroxyhexadecanoyl-CoA + NAD+ <=> 3-Oxopalmitoyl-CoA + NADH + H+ (R04737, EC 1.1.1.35). Catalysed by 3-hydroxyacyl-CoA dehydrogenase / enoyl-CoA hydratase / 3-hydroxybutyryl-CoA epimerase: fadJ; 3-hydroxyacyl-CoA dehydrogenase / enoyl-CoA hydratase / 3-hydroxybutyryl-CoA epimerase / enoyl-CoA isomerase: fadB.
(4) 3-Oxopalmitoyl-CoA <=> Tetradecanoyl-CoA + Acetyl-CoA. Tetradecanoyl-CoA + Acetyl-CoA <=> CoA + 3-Oxopalmitoyl-CoA (R03991, EC 2.3.1.16). Catalysed by acetyl-CoA acyltransferase: fadI (L0991_09190), fadA (L0991_13225).
(5) Tetradecanoyl-CoA => trans-Tetradec-2-enoyl-CoA. Reaction R03990.
(6) trans-Tetradec-2-enoyl-CoA <=> (S)-3-Hydroxytetradecanoyl-CoA. (S)-3-Hydroxytetradecanoyl-CoA <=> trans-Tetradec-2-enoyl-CoA + H2O (R04740, EC 4.2.1.17). Catalysed by 3-hydroxyacyl-CoA dehydrogenase / enoyl-CoA hydratase / 3-hydroxybutyryl-CoA epimerase: fadJ; 3-hydroxyacyl-CoA dehydrogenase / enoyl-CoA hydratase / 3-hydroxybutyryl-CoA epimerase / enoyl-CoA isomerase: fadB.
(7) (S)-3-Hydroxytetradecanoyl-CoA <=> 3-Oxotetradecanoyl-CoA. (S)-3-Hydroxytetradecanoyl-CoA + NAD+ <=> 3-Oxotetradecanoyl-CoA + NADH (R04739, EC 1.1.1.35). Catalysed by 3-hydroxyacyl-CoA dehydrogenase / enoyl-CoA hydratase / 3-hydroxybutyryl-CoA epimerase: fadJ; 3-hydroxyacyl-CoA dehydrogenase / enoyl-CoA hydratase / 3-hydroxybutyryl-CoA epimerase / enoyl-CoA isomerase: fadB.
(8) 3-Oxotetradecanoyl-CoA <=> Lauroyl-CoA + Acetyl-CoA. Lauroyl-CoA + Acetyl-CoA <=> CoA + 3-Oxotetradecanoyl-CoA (R03858, EC 2.3.1.16). Catalysed by acetyl-CoA acyltransferase: fadI, fadA.
(9) Lauroyl-CoA => 2-trans-Dodecenoyl-CoA. Reaction R03857.
(10) 2-trans-Dodecenoyl-CoA <=> (S)-3-Hydroxydodecanoyl-CoA. (S)-3-Hydroxydodecanoyl-CoA <=> 2-trans-Dodecenoyl-CoA + H2O (R04170, EC 4.2.1.17). Catalysed by 3-hydroxyacyl-CoA dehydrogenase / enoyl-CoA hydratase / 3-hydroxybutyryl-CoA epimerase: fadJ; 3-hydroxyacyl-CoA dehydrogenase / enoyl-CoA hydratase / 3-hydroxybutyryl-CoA epimerase / enoyl-CoA isomerase: fadB.
(11) (S)-3-Hydroxydodecanoyl-CoA <=> 3-Oxododecanoyl-CoA. (S)-3-Hydroxydodecanoyl-CoA + NAD+ <=> 3-Oxododecanoyl-CoA + NADH + H+ (R04741, EC 1.1.1.35). Catalysed by 3-hydroxyacyl-CoA dehydrogenase / enoyl-CoA hydratase / 3-hydroxybutyryl-CoA epimerase: fadJ; 3-hydroxyacyl-CoA dehydrogenase / enoyl-CoA hydratase / 3-hydroxybutyryl-CoA epimerase / enoyl-CoA isomerase: fadB.
(12) 3-Oxododecanoyl-CoA <=> Decanoyl-CoA + Acetyl-CoA. Decanoyl-CoA + Acetyl-CoA <=> CoA + 3-Oxododecanoyl-CoA (R04742, EC 2.3.1.16). Catalysed by acetyl-CoA acyltransferase: fadI, fadA.
(13) Decanoyl-CoA => trans-Dec-2-enoyl-CoA. Reaction R04754.
(14) trans-Dec-2-enoyl-CoA <=> (S)-Hydroxydecanoyl-CoA. (S)-Hydroxydecanoyl-CoA <=> trans-Dec-2-enoyl-CoA + H2O (R04744, EC 4.2.1.17). Catalysed by 3-hydroxyacyl-CoA dehydrogenase / enoyl-CoA hydratase / 3-hydroxybutyryl-CoA epimerase: fadJ; 3-hydroxyacyl-CoA dehydrogenase / enoyl-CoA hydratase / 3-hydroxybutyryl-CoA epimerase / enoyl-CoA isomerase: fadB.
(15) (S)-Hydroxydecanoyl-CoA <=> 3-Oxodecanoyl-CoA. Reaction R04743.
(16) 3-Oxodecanoyl-CoA <=> Octanoyl-CoA + Acetyl-CoA. Octanoyl-CoA + Acetyl-CoA <=> CoA + 3-Oxodecanoyl-CoA (R03778, EC 2.3.1.16). Catalysed by acetyl-CoA acyltransferase: fadI, fadA.
(17) Octanoyl-CoA => trans-Oct-2-enoyl-CoA. Reaction R03777.
(18) trans-Oct-2-enoyl-CoA <=> (S)-3-Hydroxyoctanoyl-CoA. (S)-3-Hydroxyoctanoyl-CoA <=> trans-Oct-2-enoyl-CoA + H2O (R04746, EC 4.2.1.17). Catalysed by 3-hydroxyacyl-CoA dehydrogenase / enoyl-CoA hydratase / 3-hydroxybutyryl-CoA epimerase: fadJ; 3-hydroxyacyl-CoA dehydrogenase / enoyl-CoA hydratase / 3-hydroxybutyryl-CoA epimerase / enoyl-CoA isomerase: fadB.
(19) (S)-3-Hydroxyoctanoyl-CoA <=> 3-Oxooctanoyl-CoA. (S)-3-Hydroxyoctanoyl-CoA + NAD+ <=> 3-Oxooctanoyl-CoA + NADH + H+ (R04745, EC 1.1.1.35). Catalysed by 3-hydroxyacyl-CoA dehydrogenase / enoyl-CoA hydratase / 3-hydroxybutyryl-CoA epimerase: fadJ; 3-hydroxyacyl-CoA dehydrogenase / enoyl-CoA hydratase / 3-hydroxybutyryl-CoA epimerase / enoyl-CoA isomerase: fadB.
(20) 3-Oxooctanoyl-CoA <=> Hexanoyl-CoA + Acetyl-CoA. Hexanoyl-CoA + Acetyl-CoA <=> CoA + 3-Oxooctanoyl-CoA (R04747, EC 2.3.1.16). Catalysed by acetyl-CoA acyltransferase: fadI, fadA.
(21) Hexanoyl-CoA => trans-Hex-2-enoyl-CoA. Reaction R04751.
(22) trans-Hex-2-enoyl-CoA <=> (S)-Hydroxyhexanoyl-CoA. (S)-Hydroxyhexanoyl-CoA <=> trans-Hex-2-enoyl-CoA + H2O (R04749, EC 4.2.1.17). Catalysed by 3-hydroxyacyl-CoA dehydrogenase / enoyl-CoA hydratase / 3-hydroxybutyryl-CoA epimerase: fadJ; 3-hydroxyacyl-CoA dehydrogenase / enoyl-CoA hydratase / 3-hydroxybutyryl-CoA epimerase / enoyl-CoA isomerase: fadB.
(23) (S)-Hydroxyhexanoyl-CoA <=> 3-Oxohexanoyl-CoA. (S)-Hydroxyhexanoyl-CoA + NAD+ <=> 3-Oxohexanoyl-CoA + NADH + H+ (R04748, EC 1.1.1.35). Catalysed by 3-hydroxyacyl-CoA dehydrogenase / enoyl-CoA hydratase / 3-hydroxybutyryl-CoA epimerase: fadJ; 3-hydroxyacyl-CoA dehydrogenase / enoyl-CoA hydratase / 3-hydroxybutyryl-CoA epimerase / enoyl-CoA isomerase: fadB.
(24) 3-Oxohexanoyl-CoA <=> Butanoyl-CoA + Acetyl-CoA. Acetyl-CoA + Butanoyl-CoA <=> CoA + 3-Oxohexanoyl-CoA (R01177, EC 2.3.1.16). Catalysed by acetyl-CoA acyltransferase: fadI, fadA.
(25) Butanoyl-CoA => Crotonoyl-CoA. Reaction R01175.
(26) Crotonoyl-CoA <=> (S)-3-Hydroxybutanoyl-CoA. (S)-3-Hydroxybutanoyl-CoA <=> Crotonoyl-CoA + H2O (R03026, EC 4.2.1.17). Catalysed by 3-hydroxyacyl-CoA dehydrogenase / enoyl-CoA hydratase / 3-hydroxybutyryl-CoA epimerase: fadJ; 3-hydroxyacyl-CoA dehydrogenase / enoyl-CoA hydratase / 3-hydroxybutyryl-CoA epimerase / enoyl-CoA isomerase: fadB.
(27) (S)-3-Hydroxybutanoyl-CoA <=> Acetoacetyl-CoA. (S)-3-Hydroxybutanoyl-CoA + NAD+ <=> Acetoacetyl-CoA + NADH + H+ (R01975, EC 1.1.1.35). Catalysed by 3-hydroxyacyl-CoA dehydrogenase / enoyl-CoA hydratase / 3-hydroxybutyryl-CoA epimerase: fadJ; 3-hydroxyacyl-CoA dehydrogenase / enoyl-CoA hydratase / 3-hydroxybutyryl-CoA epimerase / enoyl-CoA isomerase: fadB.
(28) Acetoacetyl-CoA <=> Acetyl-CoA. 2 Acetyl-CoA <=> CoA + Acetoacetyl-CoA (R00238, EC 2.3.1.16). Catalysed by acetyl-CoA acyltransferase: fadI, fadA.

Further reactions:
* (S)-3-Hydroxybutanoyl-CoA <=> (R)-3-Hydroxybutanoyl-CoA (R03276, EC 5.1.2.3). Catalysed by 3-hydroxyacyl-CoA dehydrogenase / enoyl-CoA hydratase / 3-hydroxybutyryl-CoA epimerase: fadJ; 3-hydroxyacyl-CoA dehydrogenase / enoyl-CoA hydratase / 3-hydroxybutyryl-CoA epimerase / enoyl-CoA isomerase: fadB.
* cis,cis-3,6-Dodecadienoyl-CoA <=> trans,cis-Lauro-2,6-dienoyl-CoA (R04756, EC 5.3.3.8). Catalysed by 3-hydroxyacyl-CoA dehydrogenase / enoyl-CoA hydratase / 3-hydroxybutyryl-CoA epimerase / enoyl-CoA isomerase: fadB.
* Primary alcohol <=> Aldehyde. Primary alcohol + NAD+ <=> Aldehyde + NADH + H+ (R00623, EC 1.1.1.1). Catalysed by acetaldehyde dehydrogenase / alcohol dehydrogenase: adhE (L0991_02485).

Modules complete in this genome:
* beta-Oxidation (M00087)
